Gut microbiome atlas model msp_1284: Nitrogen metabolism
Organism: unclassified Bacteroides (metagenomic species pangenome msp_1284)
3 reactions.
The model file names no subsystems; reactions are grouped by the subsystem or pathway that their identifiers have in BiGG, VMH, KEGG or MetaCyc, so a group may be only a fragment of its pathway.

reaction | equation | compartment | EC | gene rule | PMID
ethylnitronate:oxygen 2-oxidoreductase (nitrite-forming) | O2 + FMNH2 + Ethylnitronate => H2O + FMN + Acetaldehyde + Nitrite | cytosol | 1.13.12.16 | - | -
Ferrocytochrome-c:oxygen oxidoreductase | 2 H+ + Nitrite + Cytochrome c2+ => H2O + Cytochrome c3+ + NO | cytosol | 1.7.2.1 | - | -
ammonia:ferricytochrome-c oxidoreductase | 2 H2O + NH3 + 6 Cytochrome c3+ => 8 H+ + Nitrite + 6 Cytochrome c2+ | cytosol | 1.7.2.2 | - | -